Clusters of the STRING functional association network
Organism: Rhodococcus erythropolis
Each line gives the genes, then the name.

AKD95619.1, AKD96060.1, yhhW_2, AKD96062.1, AKE00406.1, AKD96063.1, AKD96310.1, AKD97176.1, AKD97177.1, AKD97178.1, AKD97181.1, AKD97974.1, AKD98011.1, AKE00719.1, AKD98309.1, AKD98729.1, AKD99372.1, AKE00939.1, AKD99373.1, AKE00940.1, AKD99374.1, AKD99375.1, AKD99377.1, AKD99378.1, AKE00941.1, AKD99379.1, AKD99380.1, AKD99567.1, pcaH, AKD99647.1, AKD99648.1, AKD99649.1, AKD99650.1, AKD99651.1, AKD99654.1, catC, AKD99760.1, AKD99761.1, AKE00993.1, AKD99794.1, AKD99895.1, AKE00100.1, AKE00101.1, AKE01049.1, AKE00102.1, AKE00103.1, AKE00104.1 -> Mixed, incl. Oxidoreductase activity, acting on single donors with incorporation of molecular oxygen, and Fluorobenzoate degradation
AKD95619.1, AKD96060.1, yhhW_2, AKD96062.1, AKE00406.1, AKD96063.1, AKD96310.1, AKD97974.1, AKD98011.1, AKE00719.1, AKD98729.1, AKD99372.1, AKE00939.1, AKD99373.1, AKE00940.1, AKD99374.1, AKD99375.1, AKD99377.1, AKD99378.1, AKE00941.1, AKD99379.1, AKD99380.1, pcaH, AKD99647.1, AKD99648.1, AKD99649.1, AKD99650.1, AKD99651.1, AKD99654.1, catC, AKD99760.1, AKD99761.1, AKE00993.1, AKD99794.1, AKD99895.1 -> Mixed, incl. Oxidoreductase activity, acting on single donors with incorporation of molecular oxygen, incorporation of two atoms of oxygen, and Fluorobenzoate degradation
AKD95619.1, AKD96060.1, yhhW_2, AKD96062.1, AKE00406.1, AKD96063.1, AKD97974.1, AKD98729.1, pcaH, AKD99647.1, AKD99648.1, AKD99649.1, AKD99650.1, AKD99651.1, AKD99654.1, catC, AKD99760.1, AKD99761.1, AKE00993.1, AKD99794.1, AKD99895.1 -> Fluorobenzoate degradation, and Degradation of aromatic compounds
AKD98729.1, pcaH, AKD99647.1, AKD99648.1, AKD99649.1, AKD99650.1, AKD99651.1, catC, AKD99760.1, AKD99761.1, AKE00993.1, AKD99895.1 -> Mixed, incl. Dioxygenase, and Intramolecular lyase activity
AKD98729.1, pcaH, AKD99647.1, AKD99648.1, AKD99649.1 -> Polycyclic aromatic hydrocarbon degradation, and Adenylosuccinate lyase C-terminus
AKD95619.1, AKD96060.1, AKD97974.1, AKD99654.1, AKD99794.1 -> Fluorobenzoate degradation
AKD96310.1, AKD98011.1, AKE00719.1, AKD99372.1, AKE00939.1, AKD99373.1, AKE00940.1, AKD99374.1, AKD99375.1, AKD99377.1, AKD99378.1, AKE00941.1, AKD99379.1, AKD99380.1 -> Mixed, incl. Oxidoreductase activity, acting on single donors with incorporation of molecular oxygen, incorporation of two atoms of oxygen, and SnoaL-like domain
AKD99372.1, AKE00939.1, AKD99373.1, AKD99374.1, AKD99375.1 -> SnoaL-like domain, and Sugar transporter, conserved site
AKD99377.1, AKD99378.1, AKE00941.1, AKD99379.1, AKD99380.1 -> Pirin, and Catechol dioxygenase activity
AKD97176.1, AKD97177.1, AKD97178.1, AKD97181.1, AKD98309.1, AKD99567.1, AKE00100.1, AKE00101.1, AKE01049.1, AKE00102.1, AKE00103.1, AKE00104.1 -> Mixed, incl. Nitrogen metabolism, and Uncharacterised MFS-type transporter YbfB
AKD97176.1, AKD97177.1, AKD97178.1, AKD98309.1, AKD99567.1, AKE00101.1 -> Nitrite reductase activity, and Nitronate monooxygenase activity
AKE00100.1, AKE01049.1, AKE00102.1, AKE00103.1, AKE00104.1 -> Mixed, incl. Uncharacterised MFS-type transporter YbfB, and Negative regulation of growth
AKD95742.1, AKE00358.1, AKE00359.1, AKD95939.1, AKD95940.1, AKD95941.1, AKE00391.1, AKD96027.1, AKD96028.1, AKD96893.1, AKD97081.1, AKD97082.1, AKD97083.1, AKE00586.1, AKD97153.1, AKD97154.1, AKE00587.1, AKD97155.1, AKD97156.1, AKD97157.1, AKD98272.1, AKD98384.1, AKD98385.1, AKD98386.1, AKE00799.1, AKD98387.1, AKD98388.1, AKD99075.1, AKD99076.1, AKD99077.1, AKD99078.1, AKD99079.1, AKD99080.1, AKD99081.1, AKD99082.1, AKD99083.1, desA1, AKD99287.1, AKD99299.1, AKD99418.1, AKD99419.1, AKE00946.1, AKD99422.1, AKD99479.1, AKD99838.1, AKE01001.1 -> Mixed, incl. Biosynthesis of unsaturated fatty acids, and Homeobox-like domain superfamily
AKD95742.1, AKE00358.1, AKE00359.1, AKD96893.1, AKD97081.1, AKD97082.1, AKD97083.1, AKE00586.1, AKD97153.1, AKD97154.1, AKE00587.1, AKD97155.1, AKD97156.1, AKD97157.1, AKD98384.1, AKD98385.1, AKD98386.1, AKE00799.1, AKD98387.1, AKD98388.1, AKD99075.1, AKD99076.1, AKD99077.1, AKD99078.1, AKD99079.1, AKD99080.1, AKD99081.1, AKD99082.1, AKD99083.1, desA1, AKD99418.1, AKD99419.1, AKE00946.1, AKD99422.1, AKD99479.1, AKD99838.1, AKE01001.1 -> Mixed, incl. Biosynthesis of unsaturated fatty acids, and Homeobox-like domain superfamily
AKD96893.1, AKD97081.1, AKD97082.1, AKD97083.1, AKE00586.1, AKD97153.1, AKD97154.1, AKE00587.1, AKD97155.1, AKD97156.1, AKD97157.1, AKD98384.1, AKD98385.1, AKD98386.1, AKE00799.1, AKD98387.1, AKD98388.1, desA1, AKD99418.1, AKD99419.1, AKE00946.1, AKD99422.1, AKD99479.1, AKD99838.1, AKE01001.1 -> Mixed, incl. Biosynthesis of unsaturated fatty acids, and O-acyltransferase WSD1, C-terminal
AKD96893.1, AKD97155.1, AKD97156.1, AKD97157.1, AKD98384.1, AKD98385.1, AKD98386.1, AKE00799.1, AKD98387.1, AKD98388.1, desA1, AKD99479.1 -> Biosynthesis of unsaturated fatty acids, and Thioesterase superfamily
AKD97155.1, AKD97156.1, AKD97157.1, AKD98385.1, AKD98386.1 -> Fatty acid desaturase, and 2Fe-2S
AKD97081.1, AKD97082.1, AKD97083.1, AKD99422.1, AKD99838.1, AKE01001.1 -> Mixed, incl. Homeobox-like domain superfamily, and Bacterial regulatory proteins, tetR family
AKD95742.1, AKE00358.1, AKE00359.1, AKD99075.1, AKD99076.1, AKD99077.1, AKD99078.1, AKD99079.1, AKD99080.1, AKD99081.1, AKD99082.1, AKD99083.1 -> Mostly uncharacterized, incl. Uncharacterised conserved protein UCP07580, and 2Fe-2S
AKD99077.1, AKD99078.1, AKD99079.1, AKD99081.1, AKD99082.1, AKD99083.1 -> Mixed, incl. Uncharacterised conserved protein UCP07580, and 2Fe-2S
caiD_9, AKD96362.1, AKD96879.1, AKD97087.1, AKE00902.1, AKD99537.1 -> Leucine catabolic process, and Enoyl-CoA hydratase/isomerase, conserved site
AKD96027.1, AKD96028.1, AKD98272.1, AKD99287.1, AKD99299.1 -> Mixed, incl. BetI-type transcriptional repressor, C-terminal, and Tetracyclin repressor-like, C-terminal domain superfamily
AKD96016.1, AKD96017.1, rubA2, AKD96019.1, AKD96020.1, AKD96021.1, AKD96315.1, AKD96674.1, AKD96830.1, AKE00535.1, AKD97061.1, AKD97129.1, AKD97135.1, AKE00585.1, manB, AKD97137.1, AKD97138.1, AKD97139.1, AKD97140.1, AKD97141.1, rubA3, rubA4, AKD97144.1, AKE00612.1, alkB4, AKD98241.1, AKD98362.1, AKD99790.1, AKD99985.1 -> Mixed, incl. Alkane catabolic process, and Naphthalene degradation
AKD96016.1, AKD96017.1, rubA2, AKD96019.1, AKD96020.1, AKD96021.1, AKD96315.1, AKD96674.1, AKD96830.1, AKE00535.1, AKE00612.1, alkB4, AKD98241.1, AKD98362.1, AKD99790.1, AKD99985.1 -> Mixed, incl. Naphthalene degradation, and Alkane catabolic process
AKD96016.1, AKD96017.1, rubA2, AKD96019.1, AKD96020.1, AKD96674.1, AKD96830.1, AKD98362.1 -> Reductase C-terminal, and Rubredoxin
AKD96315.1, AKE00535.1, AKE00612.1, AKD98241.1, AKD99985.1 -> Naphthalene degradation
AKD97061.1, AKD97129.1, AKD97135.1, AKE00585.1, manB, AKD97137.1, AKD97138.1, AKD97139.1, AKD97140.1, AKD97141.1, rubA3, rubA4, AKD97144.1 -> Mixed, incl. Rubredoxin domain, and Phosphoglucomutase/phosphomannomutase, C-terminal domain
AKD97061.1, AKD97129.1, manB, AKD97137.1, AKD97138.1 -> Phosphoglucomutase/phosphomannomutase, C-terminal domain, and SIS domain superfamily
AKD97139.1, AKD97140.1, AKD97141.1, rubA3, rubA4, AKD97144.1 -> Mixed, incl. Rubredoxin domain, and Tetracyclin repressor C-terminal, Actinobacteria
AKD95547.1, AKE00326.1, AKD95615.1, AKD95643.1, AKD95892.1, AKE00387.1, AKD96002.1, AKE00448.1, AKD96318.1, AKE00489.1, AKD96574.1, AKD96575.1, AKD96576.1, AKE00497.1, AKD96625.1, AKD96629.1, AKD96630.1, AKD96631.1, AKD96762.1, AKD96763.1, AKD96764.1, AKD96765.1, puuC_2, AKD96871.1, AKD96885.1, AKD96886.1, AKD97197.1, AKD97254.1, AKD97720.1, AKD97762.1, AKD97818.1, AKD98030.1, AKD98031.1, AKD98200.1, AKD98202.1, AKD98203.1, AKE00763.1, AKD98204.1, AKE00764.1, AKD98576.1, AKD98693.1, AKD98694.1, AKD98903.1, AKE00919.1, AKD99308.1, AKD99427.1, AKE00947.1, AKD99428.1, AKD99532.1, AKD99719.1, AKD99720.1, AKD99755.1, AKE01008.1, AKD99849.1, AKE01019.1, AKE00005.1, acm, AKE00241.1, AKE00242.1, AKE00243.1 -> Mixed, incl. Glycerolipid metabolism, and Secretory lipase
AKD95547.1, AKE00326.1, AKD95615.1, AKD95643.1, AKD95892.1, AKE00387.1, AKD96002.1, AKE00448.1, AKD96318.1, AKE00497.1, AKD96625.1, AKD96629.1, AKD96630.1, AKD96631.1, AKD96762.1, AKD96763.1, AKD96764.1, AKD96765.1, puuC_2, AKD96871.1, AKD96885.1, AKD96886.1, AKD97197.1, AKD97254.1, AKD97720.1, AKD97762.1, AKD97818.1, AKD98030.1, AKD98031.1, AKD98200.1, AKD98202.1, AKD98203.1, AKE00763.1, AKD98204.1, AKE00764.1, AKD98576.1, AKD98693.1, AKD98694.1, AKE00919.1, AKD99308.1, AKD99427.1, AKE00947.1, AKD99428.1, AKD99532.1, AKD99719.1, AKD99720.1, AKD99755.1, AKE01008.1, AKD99849.1, AKE01019.1 -> Mixed, incl. Glycerolipid metabolism, and Secretory lipase
AKD95547.1, AKE00326.1, AKD95615.1, AKD95643.1, AKD95892.1, AKE00387.1, AKD96002.1, AKE00448.1, AKD96318.1, AKE00497.1, AKD96625.1, AKD96629.1, AKD96630.1, AKD96631.1, puuC_2, AKD96871.1, AKD96885.1, AKD96886.1, AKD97197.1, AKD97254.1, AKD97720.1, AKD97762.1, AKD97818.1, AKD98030.1, AKD98031.1, AKD98576.1, AKD98693.1, AKD98694.1, AKE00919.1, AKD99308.1, AKD99427.1, AKE00947.1, AKD99428.1, AKD99532.1, AKD99719.1, AKD99720.1, AKD99755.1, AKE01008.1, AKD99849.1, AKE01019.1 -> Mixed, incl. Glycerolipid metabolism, and Secretory lipase
AKD95615.1, AKD95643.1, AKE00387.1, AKD96002.1, AKE00448.1, AKD96318.1, AKE00497.1, AKD96625.1, AKD96629.1, AKD96630.1, AKD96631.1, puuC_2, AKD96871.1, AKD96885.1, AKD96886.1, AKD97197.1, AKD97254.1, AKD97720.1, AKD97762.1, AKD97818.1, AKD98576.1, AKD98693.1, AKD98694.1, AKE00919.1, AKD99308.1, AKD99427.1, AKE00947.1, AKD99428.1, AKD99755.1, AKE01019.1 -> Cellular response to aldehyde, and Glycerolipid metabolism
AKD95615.1, AKD95643.1, AKD96002.1, AKE00448.1, AKD96629.1, AKD96630.1, AKD96631.1, puuC_2, AKD96871.1, AKD96885.1, AKD96886.1, AKD97254.1, AKD97762.1, AKD97818.1, AKD98576.1, AKE00919.1, AKD99308.1, AKD99755.1, AKE01019.1 -> Mixed, incl. Cellular response to aldehyde, and Secretory lipase
AKD95615.1, AKD95643.1, AKD96002.1, AKE00448.1, puuC_2, AKD96871.1, AKD97762.1, AKD98576.1, AKE00919.1, AKD99755.1, AKE01019.1 -> Cellular response to aldehyde, and PE-PPE domain
AKD95643.1, puuC_2, AKD96871.1, AKD97762.1, AKE00919.1, AKE01019.1 -> Toluene degradation, and Aldehyde dehydrogenase (NAD+) activity
AKD95615.1, AKD96002.1, AKE00448.1, AKD98576.1, AKD99755.1 -> PE-PPE domain, and Putative esterase
AKD96629.1, AKD96630.1, AKD96631.1, AKD96885.1, AKD96886.1, AKD97254.1, AKD97818.1, AKD99308.1 -> Mixed, incl. Secretory lipase , and aminoacyl-tRNA hydrolase activity
AKE00387.1, AKD96318.1, AKE00497.1, AKD96625.1, AKD97197.1, AKD97720.1, AKD98693.1, AKD98694.1, AKD99427.1, AKE00947.1, AKD99428.1 -> Glycerolipid metabolism
AKE00387.1, AKD96318.1, AKE00497.1, AKD97197.1, AKD97720.1 -> Wax ester synthase-like Acyl-CoA acyltransferase domain, and Triglyceride lipase activity
